EMBL GEMs Sphingomonas pituitosa NBRC 102491: Histidine metabolism
Organism: Sphingomonas pituitosa NBRC 102491
11 reactions and 13 genes.
The model file names no subsystems; reactions are grouped by the subsystem or pathway that their identifiers have in BiGG, VMH, KEGG or MetaCyc, so a group may be only a fragment of its pathway.

- H2O + N-Formyl-L-glutamate => Formate + L-Glutamate + 2 H+ in the cytosol. N-Formyl-L-glutamate amidohydrolase (EC 3.5.1.68), encoded by WP_084253577.1.
- L-Glutamate + 3-(Imidazol-4-yl)-2-oxopropyl phosphate => 2-Oxoglutarate + L-Histidinol phosphate in the cytosol. Histidinol-phosphate transaminase (EC 2.6.1.9), encoded by WP_066723178.1 or WP_066727054.1.
- H2O + L-Histidinol phosphate => L-Histidinol + Phosphate in the cytosol. Histidinol-phosphatase (EC 3.1.3.15), encoded by WP_066718259.1 or WP_066720233.1.
- H2O + L-Histidinol + 2 NAD+ => 3 H+ + L-Histidine + 2 NADH in the cytosol. Histidinol dehydrogenase (EC 1.1.1.23), encoded by WP_066726539.1.
- ATP + Alpha-D-Ribose 5-phosphate <=> AMP + H+ + 5-Phospho-alpha-D-ribose 1-diphosphate in the cytosol. Phosphoribosylpyrophosphate synthetase (EC 2.7.6.1), encoded by WP_084253625.1.
- ATP + 5-Phospho-alpha-D-ribose 1-diphosphate => Diphosphate + 1-(5-Phosphoribosyl)-ATP in the cytosol. ATP phosphoribosyltransferase (EC 2.4.2.17), encoded by WP_010543220.1.
- H2O + 1-(5-Phosphoribosyl)-ATP => H+ + Diphosphate + 1-(5-Phosphoribosyl)-AMP in the cytosol. Phosphoribosyl-ATP pyrophosphatase (EC 3.6.1.31), encoded by WP_066716557.1 or WP_066720069.1.
- H2O + 1-(5-Phosphoribosyl)-AMP => 1-(5-Phosphoribosyl)-5-[(5-phosphoribosylamino)methylideneamino]imidazole-4-carboxamide in the cytosol. Phosphoribosyl-AMP cyclohydrolase (EC 3.5.4.19), encoded by WP_066716557.1.
- 1-(5-Phosphoribosyl)-5-[(5-phosphoribosylamino)methylideneamino]imidazole-4-carboxamide <=> 5-[(5-phospho-1-deoxyribulos-1-ylamino)methylideneamino]-1-(5-phosphoribosyl)imidazole-4-carboxamide in the cytosol. 1-(5-phosphoribosyl)-5-[(5-phosphoribosylamino)methylideneamino)imidazole-4-carboxamide isomerase (EC 5.3.1.16), encoded by WP_066720061.1.
- L-Glutamine + 5-[(5-phospho-1-deoxyribulos-1-ylamino)methylideneamino]-1-(5-phosphoribosyl)imidazole-4-carboxamide => 5-Amino-1-(5-Phospho-D-ribosyl)imidazole-4-carboxamide + D-erythro-1-(Imidazol-4-yl)glycerol 3-phosphate + L-Glutamate + H+ in the cytosol. Imidazole-glycerol-3-phosphate synthase (EC 4.1.3.-), encoded by WP_066720058.1 or WP_066720063.1 or (WP_066720058.1 and WP_066720063.1).
- D-erythro-1-(Imidazol-4-yl)glycerol 3-phosphate => H2O + 3-(Imidazol-4-yl)-2-oxopropyl phosphate in the cytosol. Imidazoleglycerol-phosphate dehydratase (EC 4.2.1.19), encoded by WP_066720233.1.